DTTP biosynthesis in Nocardia neocaledoniensis

Class: Pyrimidine metabolism. Proteins placed by automatic annotation (unreviewed entries).

Member: thymidylate synthase (EC 2.1.1.45). Genes: thyA (DFR69_10959, A0A317NB00)
  dUMP + (6R)-5,10-methylene-5,6,7,8-tetrahydrofolate = 7,8-dihydrofolate + dTMP [RHEA:12104]
